Organism: Rattus norvegicus (translated from human by orthology)
Evidence: text mining, prediction, high-throughput screens or automatic expansion of pathway diagrams; not curated as such by hand

Text-mined or predicted regulation:
1. Transcription factors without a cited paper, each regulates transcription of [this gene product]: A0A8I5ZMQ8 [ARACNe-GTEx, PAZAR, DoRothEA confidence D]; A0A8I5ZMT2, A0A8I6ADX8, A6IQQ6, Bmal1, F7EYG9, Foxp1, Gata1, Gtf2b, Meis2, Nfkb1, Nfkb2, Pdx1 [ReMap, DoRothEA confidence D]; A6JL60 [ENCODE-proximal]; Egr1, Foxa1, Gata2, Gata3, Hnf4a, Prdm14, Spi1, Tfap2c [PAZAR, DoRothEA confidence D]; Ets1 [JASPAR, PAZAR, DoRothEA confidence C]; Irf2 [HOCOMOCO, ReMap, DoRothEA confidence C]

Target: Srbd1
Identifier: D4A9B0